AMP biosynthesis via de novo pathway in Leptospira koniambonensis

Class: Purine metabolism. Proteins placed by automatic annotation (unreviewed entries).

Sub-pathway: AMP from IMP
Step 1 of 2: adenylosuccinate synthase (EC 6.3.4.4). Genes: purA (EHQ52_04550, A0A4R9J5A1), purA (EHQ52_08635, A0A4R9J8I1)
  IMP + L-aspartate + GTP = N(6)-(1,2-dicarboxyethyl)-AMP + GDP + phosphate + 2 H(+) [RHEA:15753]
Step 2 of 2: adenylosuccinate lyase (EC 4.3.2.2). Genes: EHQ52_19650 (A0A4R9J4I2)
  N(6)-(1,2-dicarboxyethyl)-AMP = fumarate + AMP [RHEA:16853]
  (2S)-2-[5-amino-1-(5-phospho-beta-D-ribosyl)imidazole-4-carboxamido]succinate = 5-amino-1-(5-phospho-beta-D-ribosyl)imidazole-4-carboxamide + fumarate [RHEA:23920]
